Transport in Sulfurospirillum cavolei UCH003
Subsystem of EMBL GEMs Sulfurospirillum cavolei UCH003, a genome-scale metabolic model of Sulfurospirillum cavolei UCH003. It holds 57 reactions and 51 genes.
The model file names no subsystems; reactions are grouped by the subsystem or pathway that their identifiers have in BiGG, VMH, KEGG or MetaCyc, so a group may be only a fragment of its pathway.

1. 2 Phosphoglycolate transport inout via proton symport (2PGLYCt6)
   H+ [extracellular space] + 2-Phosphoglycolate [extracellular space] <=> 2-Phosphoglycolate [cytosol] + H+ [cytosol]

2. Adenosine transport in via proton symport (ADNt2)
   Adenosine [extracellular space] + H+ [extracellular space] => Adenosine [cytosol] + H+ [cytosol]

3. Agmatine/putrescine antiporter (periplasm) (AGMPTRCtpp)
   Putrescine [cytosol] + Agmatine [periplasm] <=> Agmatine [cytosol] + Putrescine [periplasm]
   Genes: WP_060826066.1

4. L-alanine transport via ABC system (ALAabc)
   ATP [cytosol] + H2O [cytosol] + L-Alanine [extracellular space] => ADP [cytosol] + L-Alanine [cytosol] + H+ [cytosol] + Phosphate [cytosol]
   Genes: WP_041962160.1 and WP_060826540.1 and WP_060826541.1 and WP_060826542.1 and WP_060826655.1

5. L-arabinose transport via proton symport (ARBt2r)
   L-Arabinose [extracellular space] + H+ [extracellular space] <=> L-Arabinose [cytosol] + H+ [cytosol]
   Genes: WP_060825093.1

6. Cadmium transport out via ABC system (CD2abc1), EC 3.6.3.46
   ATP [cytosol] + Cadmium [cytosol] + H2O [cytosol] => ADP [cytosol] + H+ [cytosol] + Phosphate [cytosol] + Cadmium [extracellular space]
   Genes: WP_060826257.1

7. Cadminum transport out via antiport (CD2t4)
   Cadmium [cytosol] + H+ [extracellular space] + Potassium [extracellular space] => H+ [cytosol] + Potassium [cytosol] + Cadmium [extracellular space]
   Genes: WP_060825648.1

8. Citrate transport in via Ni complex (CITt12)
   Citrate [extracellular space] + H+ [extracellular space] + Nickel [extracellular space] => Citrate [cytosol] + H+ [cytosol] + Nickel [cytosol]

9. Citrate transport in via Ca complex (CITt14)
   Calcium [extracellular space] + Citrate [extracellular space] + H+ [extracellular space] => Calcium [cytosol] + Citrate [cytosol] + H+ [cytosol]

10. CMP transport inout via proton symport (CMPt6)
   CMP [extracellular space] + H+ [extracellular space] <=> CMP [cytosol] + H+ [cytosol]

11. Cytosine transport in via proton symport (CSNt2)
   Cytosine [extracellular space] + H+ [extracellular space] => Cytosine [cytosol] + H+ [cytosol]
   Genes: WP_060826015.1

12. Copper export via ATPase (Cut1), EC 3.6.3.4
   ATP [cytosol] + Cu2+ [cytosol] + H2O [cytosol] => ADP [cytosol] + H+ [cytosol] + Phosphate [cytosol] + Cu2+ [extracellular space]
   Genes: WP_060825379.1 or WP_060825697.1

13. Cys Gly transport in via symport (CYSGLYt2ir)
   Cys-Gly [extracellular space] + H+ [extracellular space] => Cys-Gly [cytosol] + H+ [cytosol]

14. D-alanine transport via proton symport (DALAt2r)
   D-Alanine [extracellular space] + H+ [extracellular space] <=> D-Alanine [cytosol] + H+ [cytosol]
   Genes: WP_060824972.1

15. Dodecanoate transport via proton symport (DDCAt2pp)
   Dodecanoate (n-C12:0) [periplasm] + H+ [periplasm] => Dodecanoate (n-C12:0) [cytosol] + H+ [cytosol]

16. D-serine transport via proton symport (DSERt2)
   H+ [extracellular space] + D-Serine [extracellular space] <=> H+ [cytosol] + D-Serine [cytosol]
   Genes: WP_060824972.1

17. Iron (II) transport via ABC system (FE2abc)
   ATP [cytosol] + H2O [cytosol] + Fe2+ [extracellular space] => ADP [cytosol] + Fe2+ [cytosol] + H+ [cytosol] + Phosphate [cytosol]
   Genes: WP_060825572.1

18. Iron (III) transport via ABC system (FE3abc), EC 3.6.3.30
   ATP [cytosol] + H2O [cytosol] + Fe3+ [extracellular space] => ADP [cytosol] + Fe3+ [cytosol] + H+ [cytosol] + Phosphate [cytosol]
   Genes: (WP_039675410.1 and WP_060824939.1 and WP_060824940.1) or (WP_039675410.1 and WP_060825178.1 and WP_082709126.1) or (WP_039675410.1 and WP_060825178.1 and WP_082709152.1) or (WP_060825178.1 and WP_060825179.1 and WP_082709126.1) or (WP_060825178.1 and WP_060825179.1 and WP_082709152.1)

19. Fumarate reversible transport via symport (FUMt2r)
   Fumarate [extracellular space] + H+ [extracellular space] <=> Fumarate [cytosol] + H+ [cytosol]
   Genes: WP_082709194.1

20. Glucose 1 phosphate transport via phosphate antiport (G1Pt6_2)
   2 Phosphate [cytosol] + D-Glucose 1-phosphate [extracellular space] => D-Glucose 1-phosphate [cytosol] + 2 Phosphate [extracellular space]

21. L-glutamate transport via ABC system (GLUabc), EC 3.6.3.21
   ATP [cytosol] + H2O [cytosol] + L-Glutamate [extracellular space] => ADP [cytosol] + L-Glutamate [cytosol] + H+ [cytosol] + Phosphate [cytosol]
   Genes: WP_060825042.1 and WP_060826828.1

22. Glycine transport via ABC system (GLYabcpp)
   ATP [cytosol] + H2O [cytosol] + Glycine [periplasm] => ADP [cytosol] + Glycine [cytosol] + H+ [cytosol] + Phosphate [cytosol]
   Genes: WP_039674550.1 and WP_041961779.1 and WP_060825867.1 and WP_060825868.1

23. Mercury transport (HGt)
   Hg2+ [extracellular space] <=> Hg2+ [cytosol]
   Genes: WP_060825698.1

24. L histidine reversible transport via proton symport (HISt2r)
   H+ [extracellular space] + L-Histidine [extracellular space] <=> H+ [cytosol] + L-Histidine [cytosol]
   Genes: WP_060826066.1

25. Ydroxyphenylacetate transport in via proton symporter (HPACt2r)
   H+ [extracellular space] + 4-Hydroxyphenylacetate [extracellular space] <=> H+ [cytosol] + 4-Hydroxyphenylacetate [cytosol]

26. Indoleacetaldehyde transport  extracellular (ID3ACALDt)
   Indole 3 acetaldehyde [cytosol] <=> Indole 3 acetaldehyde [extracellular space]

27. L-isoleucine transport via ABC system (ILEabc)
   ATP [cytosol] + H2O [cytosol] + L-Isoleucine [extracellular space] => ADP [cytosol] + H+ [cytosol] + L-Isoleucine [cytosol] + Phosphate [cytosol]
   Genes: WP_041962160.1 and WP_060826540.1 and WP_060826541.1 and WP_060826542.1 and WP_060826655.1

28. L isoleucine reversible transport via proton symport (ILEt2r)
   H+ [extracellular space] + L-Isoleucine [extracellular space] <=> H+ [cytosol] + L-Isoleucine [cytosol]
   Genes: WP_039673037.1 and WP_060825583.1

29. L-leucine transport via ABC system (LEUabc)
   ATP [cytosol] + H2O [cytosol] + L-Leucine [extracellular space] => ADP [cytosol] + H+ [cytosol] + L-Leucine [cytosol] + Phosphate [cytosol]
   Genes: WP_041962160.1 and WP_060826540.1 and WP_060826541.1 and WP_060826542.1 and WP_060826655.1

30. L leucine reversible transport via proton symport (LEUt2r)
   H+ [extracellular space] + L-Leucine [extracellular space] <=> H+ [cytosol] + L-Leucine [cytosol]
   Genes: WP_039673037.1 and WP_060825583.1

31. L lysine transport out via proton antiport reversible (LYSt3r)
   L-Lysine [cytosol] + H+ [extracellular space] => H+ [cytosol] + L-Lysine [extracellular space]
   Genes: WP_041962575.1

32. L malate reversible transport via proton symport (MALt2r)
   H+ [extracellular space] + L-Malate [extracellular space] <=> H+ [cytosol] + L-Malate [cytosol]
   Genes: WP_082709194.1

33. L-methionine transport via ABC system (METabc)
   ATP [cytosol] + H2O [cytosol] + L-Methionine [extracellular space] => ADP [cytosol] + H+ [cytosol] + L-Methionine [cytosol] + Phosphate [cytosol]
   Genes: WP_060826645.1 and WP_060826646.1 and WP_060826994.1

34. L methionine S oxide transport via ABC system (METSabc)
   ATP [cytosol] + H2O [cytosol] + L Methionine S oxide [extracellular space] => ADP [cytosol] + H+ [cytosol] + Phosphate [cytosol] + L Methionine S oxide [cytosol]
   Genes: WP_060826645.1 and WP_060826646.1 and WP_060826994.1

35. Magnesium transport in/out via permease (no H+) (MGt5)
   Magnesium [extracellular space] => Magnesium [cytosol]
   Genes: WP_060825822.1

36. Molybdate transport via ABC system (MOBDabc), EC 3.6.3.29
   ATP [cytosol] + H2O [cytosol] + Molybdate [extracellular space] => ADP [cytosol] + H+ [cytosol] + Molybdate [cytosol] + Phosphate [cytosol]
   Genes: WP_060825446.1 and WP_060825568.1 and WP_060826293.1 and WP_060826924.1

37. Sodium proton antiporter (H:NA is 2) (NAt3_2)
   Sodium [cytosol] + 2 H+ [extracellular space] => 2 H+ [cytosol] + Sodium [extracellular space]
   Genes: WP_060825727.1

38. Ammonia ireversible transport (periplasm) (NH4tpp_1)
   H+ [periplasm] + Ammonium [periplasm] => H+ [cytosol] + Ammonium [cytosol]
   Genes: WP_060826833.1

39. O-antigen unit (O5) translocase (OAO5t3pp)
   H+ [periplasm] + Undecaprenyl diphosphate galactose-rhamnose-mannose-abequose-acetyl [cytosol] => H+ [cytosol] + Undecaprenyl diphosphate galactose-rhamnose-mannose-abequose-acetyl [periplasm]

40. O-antigen unit (O5) translocase (OAO5t3ex)
   Undecaprenyl diphosphate galactose-rhamnose-mannose-abequose-acetyl [periplasm] => Undecaprenyl diphosphate galactose-rhamnose-mannose-abequose-acetyl [extracellular space]

41. Octadecanoate transport via proton symport (OCDCAt2pp)
   H+ [periplasm] + Octadecanoate (n-C18:0) [periplasm] => H+ [cytosol] + Octadecanoate (n-C18:0) [cytosol]
   Genes: WP_060826586.1

42. Octadecenoate transport via proton symport (OCDCEAt2pp)
   H+ [periplasm] + Octadecenoate (n-C18:1) [periplasm] => H+ [cytosol] + Octadecenoate (n-C18:1) [cytosol]
   Genes: WP_060826586.1

43. L phenylalanine reversible transport via proton symport (PHEt2r)
   H+ [extracellular space] + L-Phenylalanine [extracellular space] <=> H+ [cytosol] + L-Phenylalanine [cytosol]
   Genes: WP_060826066.1

44. Phosphate transport via ABC system (PIabc), EC 3.6.3.27
   ATP [cytosol] + H2O [cytosol] + Phosphate [extracellular space] => ADP [cytosol] + H+ [cytosol] + 2 Phosphate [cytosol]
   Genes: WP_039673350.1 or (WP_039673348.1 and WP_039673350.1 and WP_060825330.1 and WP_060826914.1)

45. Phosphate transport in/out via three Na+ symporter (PIt7)
   3 Sodium [extracellular space] + Phosphate [extracellular space] => 3 Sodium [cytosol] + Phosphate [cytosol]
   Genes: WP_060825308.1

46. Sulfate transport in via proton symport (SO4t2)
   H+ [extracellular space] + Sulfate [extracellular space] => H+ [cytosol] + Sulfate [cytosol]
   Genes: WP_060825981.1

47. Sulfur diffusion (St)
   Sulfur [extracellular space] <=> Sulfur [cytosol]
   Genes: none (spontaneous)

48. Sulfate transport via ABC system (SULabc), EC 3.6.3.25
   ATP [cytosol] + H2O [cytosol] + Sulfate [extracellular space] => ADP [cytosol] + H+ [cytosol] + Phosphate [cytosol] + Sulfate [cytosol]
   Genes: WP_060825446.1 and WP_060825568.1 and WP_060826293.1 and WP_060826924.1

49. Tartrate/succinate antiporter (TARTRt7)
   Succinate [cytosol] + L-tartrate [extracellular space] <=> L-tartrate [cytosol] + Succinate [extracellular space]
   Genes: WP_060825826.1

50. L tryptophan reversible transport via proton symport (TRPt2r)
   H+ [extracellular space] + L-Tryptophan [extracellular space] <=> H+ [cytosol] + L-Tryptophan [cytosol]
   Genes: WP_060826066.1

51. Thiosulfate transport via ABC system (TSULabc), EC 3.6.3.25
   ATP [cytosol] + H2O [cytosol] + Thiosulfate [extracellular space] => ADP [cytosol] + H+ [cytosol] + Phosphate [cytosol] + Thiosulfate [cytosol]
   Genes: WP_060825446.1 and WP_060825568.1 and WP_060826293.1 and WP_060826924.1

52. L tyrosine reversible transport via proton symport (TYRt2r)
   H+ [extracellular space] + L-Tyrosine [extracellular space] <=> H+ [cytosol] + L-Tyrosine [cytosol]
   Genes: WP_060826066.1

53. Uracil transport in via proton symport (URAt2)
   H+ [extracellular space] + Uracil [extracellular space] => H+ [cytosol] + Uracil [cytosol]
   Genes: WP_060824971.1

54. Urate permease (URATEt_1)
   H+ [extracellular space] + Urate [extracellular space] <=> H+ [cytosol] + Urate [cytosol]

55. L-valine transport via ABC system (VALabc)
   ATP [cytosol] + H2O [cytosol] + L-Valine [extracellular space] => ADP [cytosol] + H+ [cytosol] + Phosphate [cytosol] + L-Valine [cytosol]
   Genes: WP_041962160.1 and WP_060826540.1 and WP_060826541.1 and WP_060826542.1 and WP_060826655.1

56. L valine reversible transport via proton symport (VALt2r)
   H+ [extracellular space] + L-Valine [extracellular space] <=> H+ [cytosol] + L-Valine [cytosol]
   Genes: WP_039673037.1 and WP_060825583.1

57. Zinc transport out via antiport (ZN2t4)
   Zinc [cytosol] + H+ [extracellular space] + Potassium [extracellular space] => H+ [cytosol] + Potassium [cytosol] + Zinc [extracellular space]
   Genes: WP_060825648.1

Genes: WP_060826066.1, WP_041962160.1, WP_060826540.1, WP_060826541.1, WP_060826542.1, WP_060826655.1, WP_060825093.1, WP_060826257.1, WP_060825648.1, WP_060826015.1, WP_060825379.1, WP_060825697.1, WP_060824972.1, WP_060825572.1, WP_039675410.1, WP_060824939.1, WP_060824940.1, WP_060825178.1, WP_082709126.1, WP_082709152.1, WP_060825179.1, WP_082709194.1, WP_060825042.1, WP_060826828.1, WP_039674550.1, WP_041961779.1, WP_060825867.1, WP_060825868.1, WP_060825698.1, WP_039673037.1, WP_060825583.1, WP_041962575.1, WP_060826645.1, WP_060826646.1, WP_060826994.1, WP_060825822.1, WP_060825446.1, WP_060825568.1, WP_060826293.1, WP_060826924.1, WP_060825727.1, WP_060826833.1, WP_060826586.1, WP_039673350.1, WP_039673348.1, WP_060825330.1, WP_060826914.1, WP_060825308.1, WP_060825981.1, WP_060825826.1, WP_060824971.1